Organism: Candidatus Methylomirabilis lanthanidiphila. Proteins placed by automatic annotation (unreviewed entries).

Sub-pathway: L-serine from 3-phospho-D-glycerate
Step 1 of 3: phosphoglycerate dehydrogenase (EC 1.1.1.95); 2-oxoglutarate reductase (EC 1.1.1.399). Genes: MELA_01749 (A0A564ZJS4)
  (2R)-3-phosphoglycerate + NAD(+) = 3-phosphooxypyruvate + NADH + H(+) [RHEA:12641]
  (R)-2-hydroxyglutarate + NAD(+) = 2-oxoglutarate + NADH + H(+) [RHEA:49612]

Pathway: L-serine biosynthesis (amino-acid biosynthesis) in Candidatus Methylomirabilis lanthanidiphila.
